L-proline biosynthesis in Helicobacter cetorum MIT 00-7128

Class: Amino-acid biosynthesis. Proteins placed by automatic annotation (unreviewed entries).

Sub-pathway: L-proline from L-glutamate 5-semialdehyde
Step 1 of 1: pyrroline-5-carboxylate reductase (EC 1.5.1.2). Genes: proC (HCW_03070, I0ELS6)
  L-proline + NADP(+) = (S)-1-pyrroline-5-carboxylate + NADPH + 2 H(+) [RHEA:14109]
  L-proline + NAD(+) = (S)-1-pyrroline-5-carboxylate + NADH + 2 H(+) [RHEA:14105]
